Organism: Alkalispirillum mobile. Proteins placed by automatic annotation (unreviewed entries).

Sub-pathway: heme O from protoheme
Step 1 of 1: heme o synthase (EC 2.5.1.141). Genes: cyoE (DFR31_1397, A0A498CAC0)
  heme b + (2E,6E)-farnesyl diphosphate + H2O = Fe(II)-heme o + diphosphate [RHEA:28070]

Pathway: heme O biosynthesis (porphyrin-containing compound metabolism) in Alkalispirillum mobile.
